Organism: Thermoflavimicrobium dichotomicum. Proteins placed by automatic annotation (unreviewed entries).

Sub-pathway: L-tryptophan from chorismate
Step 1 of 5: anthranilate synthase (EC 4.1.3.27). Genes: trpE (SAMN05421852_11352, A0A1I3SJ22)
  chorismate + L-glutamine = anthranilate + pyruvate + L-glutamate + H(+) [RHEA:21732]
Step 2 of 5: anthranilate phosphoribosyltransferase (EC 2.4.2.18). Genes: trpD (SAMN05421852_11353, A0A1I3SLG5)
  N-(5-phospho-beta-D-ribosyl)anthranilate + diphosphate = 5-phospho-alpha-D-ribose 1-diphosphate + anthranilate [RHEA:11768]
Step 3 of 5: phosphoribosylanthranilate isomerase (EC 5.3.1.24). Genes: trpF (SAMN05421852_11355, A0A1I3SIK2)
  N-(5-phospho-beta-D-ribosyl)anthranilate = 1-(2-carboxyphenylamino)-1-deoxy-D-ribulose 5-phosphate [RHEA:21540]
Step 4 of 5: indole-3-glycerol-phosphate synthase (EC 4.1.1.48). Genes: trpC (SAMN05421852_11354, A0A1I3SM60)
  1-(2-carboxyphenylamino)-1-deoxy-D-ribulose 5-phosphate + H(+) = (1S,2R)-1-C-(indol-3-yl)glycerol 3-phosphate + CO2 + H2O [RHEA:23476]
Step 5 of 5: tryptophan synthase (EC 4.2.1.20). Genes: trpB (SAMN05421852_11356, A0A1I3SIL4), trpA (SAMN05421852_11357, A0A1I3SJE7)
  (1S,2R)-1-C-(indol-3-yl)glycerol 3-phosphate + L-serine = D-glyceraldehyde 3-phosphate + L-tryptophan + H2O [RHEA:10532]

Pathway: L-tryptophan biosynthesis (amino-acid biosynthesis) in Thermoflavimicrobium dichotomicum.
